Organism: Beta vulgaris subsp. vulgaris
Source: MapMan bin assignment (MapMan store resource 534)

Genes assigned to this bin (1):
- bv_008210_nptc

MapMan bin: Lipid metabolism > fatty acid metabolism > fatty acid degradation > alternative beta-oxidation > monofunctional enoyl-CoA hydratase
Identifier: 5.1.9.3.1
Parent bin: Lipid metabolism > fatty acid metabolism > fatty acid degradation > alternative beta-oxidation
